One subsystem of EMBL GEMs unicellular cyanobacterium SU2, a genome-scale metabolic model of unicellular cyanobacterium SU2: 3 reactions and 2 genes.
The model file names no subsystems; reactions are grouped by the subsystem or pathway that their identifiers have in BiGG, VMH, KEGG or MetaCyc, so a group may be only a fragment of its pathway.

1. Choline dehydrogenase, EC 1.1.1.1
   Choline + Nicotinamide adenine dinucleotide => Betaine aldehyde + H+ + Nicotinamide adenine dinucleotide - reduced  (cytosol)
   Genes: WP_085433953.1

2. D amino acid oxidase, EC 1.4.3.3
   D-Alanine + H2O + O2 => Hydrogen peroxide + Ammonium + Pyruvate  (cytosol)
   Genes: WP_085435256.1

3. G glutamyltransferase, EC 2.3.2.2
   L-Alanine + Reduced glutathione => Cys-Gly + 5 L Glutamyl L alanine  (cytosol)

Subsystem: Other Amino Acid Metabolism